Organism: Shimwellia blattae DSM 4481 NBRC 105725, genome GCF_000262305.1 (Gammaproteobacteria); 11 of 11 orthologous groups of one pathway present.

- MurA, UDP-N-acetylglucosamine enolpyruvyl transferase (COG0766; EC 2.5.1.7): EBL_RS01875 (WP_002442027.1, 420 aa)
  phosphoenolpyruvate + UDP-N-acetyl-alpha-D-glucosamine = UDP-N-acetyl-3-O-(1-carboxyvinyl)-alpha-D-glucosamine + phosphate
- MurB, UDP-N-acetylmuramate dehydrogenase (COG0812; 1.3.1.98): EBL_RS18095 (WP_002445551.1, 342 aa)
  UDP-N-acetyl-alpha-D-muramate + NADP(+) = UDP-N-acetyl-3-O-(1-carboxyvinyl)-alpha-D-glucosamine + NADPH + H(+)
- MurC, UDP-N-acetylmuramate-alanine ligase (COG0773; EC 6.3.2.8): EBL_RS15795 (WP_002464057.1, 491 aa), EBL_RS17130 (WP_002441687.1, 461 aa)
  UDP-N-acetyl-alpha-D-muramate + L-alanine + ATP = UDP-N-acetyl-alpha-D-muramoyl-L-alanine + ADP + phosphate + H(+)
- MurD, UDP-N-acetylmuramoylalanine-D-glutamate ligase (COG0771; EC 6.3.2.9): EBL_RS15810 (WP_002464062.1, 438 aa)
  UDP-N-acetyl-alpha-D-muramoyl-L-alanine + D-glutamate + ATP = UDP-N-acetyl-alpha-D-muramoyl-L-alanyl-D-glutamate + ADP + phosphate + H(+)
- MurE, UDP-N-acetylmuramyl tripeptide synthase (COG0769; EC 6.3.2.13): EBL_RS15825 (WP_002464065.1, 495 aa)
  UDP-N-acetyl-alpha-D-muramoyl-L-alanyl-D-glutamate + meso-2,6-diaminopimelate + ATP = UDP-N-acetyl-alpha-D-muramoyl-L-alanyl-gamma-D-glutamyl-meso-2,6-diaminopimelate + ADP + phosphate + H(+)
- MurF, UDP-N-acetylmuramyl pentapeptide synthase (COG0770; EC 6.3.2.10): EBL_RS15820 (WP_002464064.1, 452 aa)
  UDP-N-acetyl-alpha-D-muramoyl-L-alanyl-gamma-D-glutamyl-L-lysine + D-alanyl-D-alanine + ATP = UDP-N-acetyl-alpha-D-muramoyl-L-alanyl-gamma-D-glutamyl-L-lysyl-D-alanyl-D-alanine + ADP + phosphate + H(+)
- Rfe, UDP-N-acetylmuramyl pentapeptide phosphotransferase/UDP-N-acetylglucosamine-1-phosphate transferase (COG0472; EC 2.7.8.13): EBL_RS15815 (WP_002464063.1, 360 aa), EBL_RS18410 (WP_002444152.1, 371 aa)
  UDP-N-acetyl-alpha-D-muramoyl-L-alanyl-gamma-D-glutamyl-L-lysyl-D-alanyl-D-alanine + di-trans,octa-cis-undecaprenyl phosphate = Mur2Ac(oyl-L-Ala-gamma-D-Glu-L-Lys-D-Ala-D-Ala)-di-trans,octa-cis-undecaprenyl diphosphate + UMP
- MurG, UDP-N-acetylglucosamine:LPS N-acetylglucosamine transferase (COG0707; EC 2.4.1.227): EBL_RS15800 (WP_002464059.1, 355 aa)
  Mur2Ac(oyl-L-Ala-gamma-D-Glu-L-Lys-D-Ala-D-Ala)-di-trans,octa-cis-undecaprenyl diphosphate + UDP-N-acetyl-alpha-D-glucosamine = beta-D-GlcNAc-(1->4)-Mur2Ac(oyl-L-Ala-gamma-D-Glu-L-Lys-D-Ala-D-Ala)-di-trans,octa-cis-undecaprenyl diphosphate + UDP + H(+)
- MurI, Glutamate racemase (COG0796; EC 5.1.1.3): EBL_RS18530 (WP_002442747.1, 283 aa)
  L-glutamate = D-glutamate
- DdlA, D-alanine-D-alanine ligase (COG1181; EC 6.3.2.4): EBL_RS14240 (WP_002443034.1, 366 aa), EBL_RS15790 (WP_002464056.1, 306 aa)
  2 D-alanine + ATP = D-alanyl-D-alanine + ADP + phosphate + H(+)
- Alr, Alanine racemase (COG0787; EC 5.1.1.1): EBL_RS08635 (WP_002443926.1, 357 aa), EBL_RS17730 (WP_002445198.1, 359 aa)
  L-alanine = D-alanine

Pathway or system: Mureine biosynthesis.
